Organism: Alloalcanivorax dieselolei B5, genome GCF_000300005.1 (Gammaproteobacteria); 7 of 12 orthologous groups of one pathway present.

- CpaB, Flp/Tad pilus assembly protein CpaB/RcpC (COG3745): B5T_RS00965 (WP_041716628.1, 314 aa)
- CpaC, Flp/Tad pilus assembly secretin CpaC/RcpA (COG4964): B5T_RS00970 (WP_051015425.1, 394 aa)
- CpaE, Flp/Tad pilus assembly ATPase CpaE/TadZ, contains N-terminal REC/TadZ_N domain (COG4963): B5T_RS00975 (WP_014992565.1, 389 aa)
- CpaF, Flp/Tad pilus assembly ATPase CpaF/TadA (COG4962): B5T_RS00980 (WP_014992566.1, 388 aa), B5T_RS13810 (WP_014995131.1, 345 aa)
- TadB, Flp/Tad pilus assembly platform protein TadB (COG4965): B5T_RS00985 (WP_014992567.1, 306 aa), B5T_RS00990 (WP_041716630.1, 286 aa)
- TadD, Flp/Tad pilus assembly pilotin TadD, contains TPR repeats (COG5010): B5T_RS00995 (WP_014992569.1, 229 aa), B5T_RS07095 (WP_014993805.1, 299 aa)
- TadE, Flp/Tad pilus assembly protein TadE/TadG (TadG includes C-terminal von Willebrand factor A (vWFA) domain) (COG4961): B5T_RS00960 (WP_014992562.1, 159 aa)
Not found in this genome: CpaA (COG4960), Flp (COG3847), RcpB (COG6008), TadC (COG2064), TadF (COG6007)

Pathway or system: Flp/Tad pili.
